Purine catabolism in Klebsiella pneumoniae ERR2221372
Subsystem of AGORA2 Klebsiella pneumoniae ERR2221372, a genome-scale metabolic model of Klebsiella pneumoniae ERR2221372, version 2.01. It holds 12 reactions and 12 genes.
Reactions are grouped by the subsystem they have in other AGORA2 strains.

1. 5aizc decarboxylase, EC 4.1.1.21
   5-amino-1-(5-phospho-D-ribosyl)imidazole-4-carboxylate + proton → 5-amino-1-(5-phospho-D-ribosyl)imidazole + Carbon dioxide  (cytoplasm)
   Genes: (ERR2221372.contigs.RAST.CDS.1296 and ERR2221372.contigs.RAST.CDS.1295) or ERR2221372.contigs.RAST.CDS.1296 or ERR2221372.contigs.RAST.CDS.1295
   MetaNetX MNXR81638

2. Adenosine Deaminase, EC 3.5.4.4
   Adenosine + Water + proton → Inosine + Ammonium  (cytoplasm)
   Genes: ERR2221372.contigs.RAST.CDS.4685
   Rhea 24411; KEGG R01560; MetaNetX MNXR95432

3. Purine-Nucleoside Phosphorylase (Inosine), EC 2.4.2.1, 2.4.2.15
   Inosine + hydrogenphosphate ⇌ Hypoxanthine + alpha-D-Ribose 1-phosphate  (cytoplasm)
   Genes: ERR2221372.contigs.RAST.CDS.2866
   Rhea 27649; KEGG R01863; MetaNetX MNXR103347

4. Purine-Nucleoside Phosphorylase (Deoxyinosine), EC 2.4.2.1, 2.4.2.4
   Deoxyinosine + hydrogenphosphate ⇌ 2-Deoxy-D-ribose 1-phosphate + Hypoxanthine  (cytoplasm)
   Genes: ERR2221372.contigs.RAST.CDS.2866
   Rhea 27753; KEGG R02748; MetaNetX MNXR103348

5. Purine-Nucleoside Phosphorylase (Deoxyadenosine), EC 2.4.2.1
   2-deoxyadenosine + hydrogenphosphate ⇌ 2-Deoxy-D-ribose 1-phosphate + Adenine  (cytoplasm)
   Genes: ERR2221372.contigs.RAST.CDS.2866
   Rhea 27745; KEGG R02557; MetaNetX MNXR103344

6. Purine-Nucleoside Phosphorylase (Deoxyguanosine), EC 2.4.2.1, 2.4.2.4
   Deoxyguanosine + hydrogenphosphate ⇌ 2-Deoxy-D-ribose 1-phosphate + Guanine  (cytoplasm)
   Genes: ERR2221372.contigs.RAST.CDS.2866
   Rhea 27741; KEGG R01969; MetaNetX MNXR103346

7. Guanine Deaminase, EC 3.5.4.3
   Guanine + Water + proton → Ammonium + Xanthine  (cytoplasm)
   Genes: ERR2221372.contigs.RAST.CDS.4865
   Rhea 14668; KEGG R01676; MetaNetX MNXR100464

8. Xanthine phosphoribosyltransferase, reversible, EC 2.4.2.22, 2.4.2.8
   Diphosphate + Xanthosine 5-phosphate ⇌ 5-Phospho-alpha-D-ribose 1-diphosphate + Xanthine  (cytoplasm)
   Genes: ERR2221372.contigs.RAST.CDS.2711 or ERR2221372.contigs.RAST.CDS.1537
   MetaNetX MNXR70076

9. Purine-Nucleoside Phosphorylase (Guanosine), EC 2.4.2.1, 2.4.2.15
   Guanosine + hydrogenphosphate ⇌ Guanine + alpha-D-Ribose 1-phosphate  (cytoplasm)
   Genes: ERR2221372.contigs.RAST.CDS.2866
   Rhea 13236; KEGG R02147; MetaNetX MNXR103345

10. adenosine hydrolase, EC 3.2.2.8
   Adenosine + Water → Adenine + D-ribose  (cytoplasm)
   Genes: ERR2221372.contigs.RAST.CDS.2824 or ERR2221372.contigs.RAST.CDS.4738
   MetaNetX MNXR68287

11. (S)(+)-Allantoin racemase
   Allantoin ⇌ (R)-Allantoin  (cytoplasm)
   Genes: ERR2221372.contigs.RAST.CDS.4868
   MetaNetX MNXR93803

12. 5-Nucleotidase (IMP), EC 3.1.3.5, 3.1.3.99
   Water + IMP → Inosine + hydrogenphosphate  (cytoplasm)
   Genes: ERR2221372.contigs.RAST.CDS.1312 or ERR2221372.contigs.RAST.CDS.369
   Rhea 27721; KEGG R01126; MetaNetX MNXR102030

Genes: ERR2221372.contigs.RAST.CDS.1296, ERR2221372.contigs.RAST.CDS.1295, ERR2221372.contigs.RAST.CDS.4685, ERR2221372.contigs.RAST.CDS.2824, ERR2221372.contigs.RAST.CDS.4738, ERR2221372.contigs.RAST.CDS.4868, ERR2221372.contigs.RAST.CDS.4865, ERR2221372.contigs.RAST.CDS.1312, ERR2221372.contigs.RAST.CDS.369, ERR2221372.contigs.RAST.CDS.2866, ERR2221372.contigs.RAST.CDS.2711, ERR2221372.contigs.RAST.CDS.1537